A KEGG organism pathway
Organism: Entamoeba histolytica (Eukaryotes > Protists > Amoebozoa > Entamoeba)
Derived from the reference map by orthology, which does not show that the pathway is active here.

## Genes
- 361.t00008 (EHI_020280): 40S ribosomal protein S2 [K02981]
- 1.t00123 (EHI_148320): 40S ribosomal protein S3 [K02985]
- 260.t00009 (EHI_146340): 40S ribosomal protein S3 [K02985]
- 425.t00009 (EHI_050280): 40S ribosomal protein S3a [K02984]
- 119.t00009 (EHI_065270): 40S ribosomal protein S3a [K02984]
- 82.t00026 (EHI_072040): 40S ribosomal protein S3a [K02984]
- 370.t00006 (EHI_003940): 40S ribosomal protein S4 [K02987]
- 18.t00002 (EHI_008210): 40S ribosomal protein S4 [K02987]
- 331.t00004 (EHI_098840): 40S ribosomal protein S4 [K02987]
- EHI_118170: 40S ribosomal protein S4 [K02987]
- 221.t00002 (EHI_200850): 40S ribosomal protein S5 [K02989]
- 109.t00020 (EHI_126110): 40S ribosomal protein S5 [K02989]
- 3.t00132 (EHI_044590): 40S ribosomal protein S5 [K02989]
- 64.t00024 (EHI_137870): 40S ribosomal protein S5 [K02989]
- 526.t00002 (EHI_013890): 40S ribosomal protein S6 [K02991]
- 91.t00010 (EHI_000590): 40S ribosomal protein S6 [K02991]
- EHI_199990: 40S ribosomal protein S6 [K02991]
- 4.t00067 (EHI_067530): 40S ribosomal protein S7 [K02993]
- EHI_140540: 40S ribosomal protein S7 [K02993]
- 180.t00013 (EHI_086510): hypothetical protein [K02995]
- 4.t00076 (EHI_009870): hypothetical protein [K02995]
- 4.t00103 (EHI_053190): hypothetical protein [K02995]
- 289.t00016 (EHI_029350): hypothetical protein [K02995]
- 2.t00127 (EHI_152080): 40S ribosomal protein S9 [K02997]
- 11.t00056 (EHI_125780): 40S ribosomal protein S9 [K02997]
- 15.t00021 (EHI_179000): 40S ribosomal protein S9 [K02997]
- 6.t00069 (EHI_152610): 40S ribosomal protein S9 [K02997]
- 92.t00039 (EHI_197030): 40S ribosomal protein S10 [K02947]
- 23.t00056 (EHI_155410): 40S ribosomal protein S11 [K02949]
- 302.t00008 (EHI_124850): 40S ribosomal protein S11 [K02949]
- 247.t00012 (EHI_111760): 40S ribosomal protein S12 [K02951]
- 13.t00002 (EHI_153330): 40S ribosomal protein S12 [K02951]
- 160.t00011 (EHI_186720): 40S ribosomal protein S12 [K02951]
- 17.t00032 (EHI_112880): 40S ribosomal protein S13 [K02953]
- 17.t00001 (EHI_035460): 40S ribosomal protein S13 [K02953]
- 79.t00027 (EHI_074090): 40S ribosomal protein S14 [K02955]
- EHI_012360: ribosomal protein S14 [K02955]
- 454.t00001 (EHI_111980): 40S ribosomal protein S15 [K02958]
- 213.t00002 (EHI_046690): 40S ribosomal protein S15 [K02958]
- 65.t00021 (EHI_064570): 40S ribosomal protein S15 [K02958]
- 224.t00012 (EHI_073600): 40S ribosomal protein S15a [K02957]
- 67.t00010 (EHI_167270): 40S ribosomal protein S15a [K02957]
- 68.t00018 (EHI_105140): 40S ribosomal protein S15a [K02957]
- 27.t00040 (EHI_131190): 40S ribosomal protein S16 [K02960]
- 285.t00010 (EHI_160990): 40S ribosomal protein S16 [K02960]
- EHI_008010: 40S ribosomal protein S16 [K02960]
- 7.t00020 (EHI_038620): 40S ribosomal protein S16 [K02960]
- 359.t00010 (EHI_037130): 40S ribosomal protein S17 [K02962]
- 4.t00098 (EHI_009810): 40S ribosomal protein S17 [K02962]
- 153.t00009 (EHI_135060): 40S ribosomal protein S17 [K02962]
- 47.t00030 (EHI_086120): 40S ribosomal protein S18 [K02964]
- 63.t00028 (EHI_009680): 40S ribosomal protein S18 [K02964]
- 94.t00019 (EHI_031400): 40S ribosomal protein S18 [K02964]
- 34.t00044 (EHI_198740): 40S ribosomal protein S19 [K02966]
- 350.t00006 (EHI_146570): 40S ribosomal protein S19 [K02966]
- 30.t00042 (EHI_026410): 40S ribosomal protein S20 [K02969]
- 8.t00016 (EHI_140170): 40S ribosomal protein S20 [K02969]
- 159.t00023 (EHI_126870): 40S ribosomal protein S21 [K02971]
- 361.t00002 (EHI_081320): 40S ribosomal protein S23 [K02973]
- 292.t00010 (EHI_108500): 40S ribosomal protein S23 [K02973]
- 472.t00007 (EHI_040830): 40S ribosomal protein S23 [K02973]
- 7.t00080 (EHI_020310): 40S ribosomal protein S23 [K02973]
- 1.t00073 (EHI_148820): 40S ribosomal protein S24 [K02974]
- 350.t00007 (EHI_146560): 40S ribosomal protein S24 [K02974]
- 325.t00002 (EHI_078300): 40S ribosomal protein S24 [K02974]
- 20.t00028 (EHI_177470): 40S ribosomal protein S25 [K02975]
- 319.t00003 (EHI_189150): 40S ribosomal protein S25 [K02975]
- 288.t00003 (EHI_074800): 40S ribosomal protein S25 [K02975]
- 277.t00011 (EHI_158550): 40S ribosomal protein S26 [K02976]
- 68.t00024 (EHI_105180): 40S ribosomal protein S26 [K02976]
- 7.t00047 (EHI_039010): 40S ribosomal protein S26 [K02976]
- 238.t00008 (EHI_004200): 40S ribosomal protein S27 [K02978]
- 127.t00006 (EHI_149000): 40S ribosomal protein S27 [K02978]
- 6.t00003 (EHI_152230): 40S ribosomal protein S27 [K02978]
- 158.t00013 (EHI_036530): 40S ribosomal protein S27a [K02977]
- 201.t00012 (EHI_021450): 40S ribosomal protein S28 [K02979]
- 108.t00003 (EHI_038860): 40S ribosomal protein S28 [K02979]
- 117.t00027 (EHI_030070): hypothetical protein [K02980]
- 117.t00031 (EHI_126250): ribosomal protein S29 [K02980]
- 3.t00136 (EHI_182590): Ribosomal protein S30 [K02983]
- 9.t00009 (EHI_044550): Ribosomal protein S30 [K02983]
- 142.t00020 (EHI_147710): Ribosomal protein S30 [K02983]
- 7.t00091 (EHI_130260): 40S ribosomal protein SA [K02998]
- 878.t00001 (EHI_081410): 40S ribosomal protein SA [K02998]
- EHI_094790: hypothetical protein [K02907]
- 117.t00030 (EHI_055670): 60S ribosomal protein L3 [K02925]
- 134.t00028 (EHI_005890): 60S ribosomal protein L3 [K02925]
- 83.t00004 (EHI_126240): 60S ribosomal protein L3 [K02925]
- EHI_167520: 60S ribosomal protein L3 [K02925]
- 17.t00027 (EHI_035440): 60S ribosomal protein L4 [K02930]
- 106.t00004 (EHI_000510): 60S ribosomal protein L4 [K02930]
- 46.t00038 (EHI_194270): 60S ribosomal protein L4 [K02930]
- EHI_064710: 60S ribosomal protein L4 [K02930]
- 215.t00013 (EHI_068660): 60S ribosomal protein L5 [K02932]
- 53.t00017 (EHI_006860): 60S ribosomal protein L5 [K02932]
- 3.t00057 (EHI_140550): 60S ribosomal protein L6 [K02934]
- 4.t00068 (EHI_067520): 60S ribosomal protein L6 [K02934]
- 60.t00021 (EHI_045300): 60S ribosomal protein L6 [K02934]
- 78.t00003 (EHI_093580): 60S ribosomal protein L6 [K02934]
- 350.t00004 (EHI_146530): 60S ribosomal protein L7 [K02937]
- 226.t00007 (EHI_192110): 60S ribosomal protein L7 [K02937]
- 95.t00011 (EHI_010650): 60S ribosomal protein L7 [K02937]
- 7.t00010 (EHI_025830): 60S ribosomal protein L7 [K02937]
- 341.t00008 (EHI_029530): 60S ribosomal protein L7a [K02936]
- 248.t00005 (EHI_169360): 60S ribosomal protein L7a [K02936]
- 118.t00024 (EHI_103310): 60S ribosomal protein L7a [K02936]
- EHI_035090: 60S ribosomal protein L7a [K02936]
- 22.t00019 (EHI_127200): 60S ribosomal protein L2/L8 [K02938]
- 129.t00016 (EHI_150470): 60S ribosomal protein L2/L8 [K02938]
- 97.t00010 (EHI_181180): 60S ribosomal protein L2/L8 [K02938]
- 312.t00001 (EHI_193080): 60S ribosomal protein L9 [K02940]
- 117.t00014 (EHI_126140): 60S ribosomal protein L9 [K02940]
- 115.t00031 (EHI_044810): ribosomal protein L10 [K02866]
- 132.t00002 (EHI_098780): 60S ribosomal protein L10 [K02866]
- EHI_185010: ribosomal protein L10 [K02866]
- 66.t00032 (EHI_135790): 60S ribosomal protein L10a [K02865]
- EHI_012480: 60S ribosomal protein L10a-2 [K02865]
- 164.t00003 (EHI_040660): 60S ribosomal protein L11 [K02868]
- 42.t00037 (EHI_199970): 60S ribosomal protein L11 [K02868]
- 42.t00043 (EHI_124300): 60S ribosomal protein L11 [K02868]
- 7.t00017 (EHI_038580): 60S ribosomal protein L11 [K02868]
- 354.t00004 (EHI_030710): 60S ribosomal protein L12 [K02870]
- 446.t00001 (EHI_048680): 60S ribosomal protein L12 [K02870]
- 107.t00016 (EHI_191750): 60S ribosomal protein L12 [K02870]
- 280.t00008 (EHI_181560): 60S ribosomal protein L13 [K02873]
- 12.t00028 (EHI_187150): 60S ribosomal protein L13 [K02873]
- 199.t00010 (EHI_099730): 60S ribosomal protein L13 [K02872]
- 30.t00009 (EHI_095610): 60S ribosomal protein L16-B [K02872]
- 275.t00014 (EHI_114400): 60S ribosomal protein L16-B [K02872]
- 173.t00008 (EHI_017700): 60S ribosomal protein L13 [K02872]
- 286.t00006 (EHI_185580): 60S ribosomal protein L14 [K02875]
- 336.t00005 (EHI_184470): 60S ribosomal protein L14 [K02875]
- 3.t00148 (EHI_050130): 60S ribosomal protein L14 [K02875]
- 361.t00010 (EHI_020300): 60S ribosomal protein L15 [K02877]
- 472.t00005 (EHI_040800): 60S ribosomal protein L15 [K02877]
- 114.t00020 (EHI_008620): 60S ribosomal protein L17 [K02880]
- 123.t00004 (EHI_127330): 60S ribosomal protein L17 [K02880]
- 133.t00019 (EHI_054740): 60S ribosomal protein L17 [K02880]
- 345.t00002 (EHI_187740): 60S ribosomal protein L18 [K02883]
- 40.t00039 (EHI_098470): 60S ribosomal protein L18 [K02883]
- 19.t00011 (EHI_079190): 60S ribosomal protein L18 [K02883]
- 404.t00006 (EHI_090020): 60S ribosomal protein L18a [K02882]
- 17.t00047 (EHI_035600): 60S ribosomal protein L18a [K02882]
- 112.t00013 (EHI_131940): 60S ribosomal protein L18a [K02882]
- 74.t00027 (EHI_163670): 60S ribosomal protein L18a [K02882]
- 24.t00007 (EHI_096850): 60S ribosomal protein L19 [K02885]
- 5.t00053 (EHI_110340): 60S ribosomal protein L19 [K02885]
- 35.t00006 (EHI_161180): 60S ribosomal protein L21 [K02889]
- 28.t00020 (EHI_182920): 60S ribosomal protein L21 [K02889]
- 32.t00040 (EHI_069110): 60S ribosomal protein L21 [K02889]
- 762.t00001 (EHI_141940): hypothetical protein [K02891]
- 139.t00017 (EHI_193330): 60S ribosomal protein L23 [K02894]
- 172.t00011 (EHI_196920): 60S ribosomal protein L23 [K02894]
- 92.t00003 (EHI_051710): 60S ribosomal protein L23 [K02894]
- 28.t00013 (EHI_182850): ribosomal protein L23A [K02893]
- 446.t00004 (EHI_153080): 60S ribosomal protein L24 [K02896]
- 13.t00068 (EHI_030760): 60S ribosomal protein L24 [K02896]
- 86.t00008 (EHI_174960): 60S ribosomal protein L24 [K02896]
- 347.t00006 (EHI_111570): 60S ribosomal protein L26 [K02898]
- 6.t00073 (EHI_152570): 60S ribosomal protein L26 [K02898]
- 260.t00006 (EHI_146370): 60S ribosomal protein L27 [K02901]
- 56.t00030 (EHI_183480): 60S ribosomal protein L27 [K02901]
- 194.t00023 (EHI_069490): 60S ribosomal protein L27a [K02900]
- 49.t00036 (EHI_020370): 60S ribosomal protein L27a [K02900]
- EHI_192090: 60S ribosomal protein L27a [K02900]
- EHI_169100: 60S ribosomal protein L27a [K02900]
- 25.t00036 (EHI_023220): hypothetical protein [K02905]
- 333.t00009 (EHI_192800): 60S ribosomal protein L30 [K02908]
- 76.t00014 (EHI_065740): 60S ribosomal protein L30 [K02908]
- 150.t00009 (EHI_140370): 60S ribosomal protein L31 [K02910]
- 150.t00023 (EHI_068200): 60S ribosomal protein L31 [K02910]
- 179.t00008 (EHI_058080): 60S ribosomal protein L31 [K02910]
- 3.t00114 (EHI_044770): 60S ribosomal protein L32 [K02912]
- 26.t00019 (EHI_092430): 60S ribosomal protein L32 [K02912]
- 9.t00045 (EHI_188940): 60S ribosomal protein L32 [K02912]
- 34.t00009 (EHI_164870): 60S ribosomal protein L34 [K02915]
- 44.t00013 (EHI_167050): 60S ribosomal protein L34 [K02915]
- 122.t00022 (EHI_189940): 60S ribosomal protein L34 [K02915]
- EHI_131770: 60S ribosomal protein L34 [K02915]
- 54.t00008 (EHI_042720): 60S ribosomal protein L35 [K02918]
- 37.t00028 (EHI_014110): 60S ribosomal protein L35a [K02917]
- 184.t00013 (EHI_114920): 60S ribosomal protein L35a [K02917]
- 52.t00013 (EHI_015310): 60S ribosomal protein L35a [K02917]
- EHI_049000: 60S ribosomal protein L35a [K02917]
- EHI_025590: 60S ribosomal protein L35a [K02917]
- 42.t00034 (EHI_199940): 60S ribosomal protein L36 [K02920]
- 42.t00040 (EHI_124330): 60S ribosomal protein L36 [K02920]
- 336.t00006 (EHI_184480): 60S ribosomal protein L36 [K02920]
- 184.t00014 (EHI_156690): 60S ribosomal protein L37-A [K02922]
- 242.t00005 (EHI_158270): 60S ribosomal protein L37-A [K02922]
- 242.t00011 (EHI_048990): 60S ribosomal protein L37-A [K02922]
- 52.t00014 (EHI_015320): 60S ribosomal protein L37-A [K02922]
- 1.t00134 (EHI_148230): 60S ribosomal protein L37a [K02921]
- 98.t00009 (EHI_008650): 60S ribosomal protein L37a [K02921]
- 173.t00025 (EHI_023840): 60S ribosomal protein L38 [K02923]
- 484.t00008 (EHI_099790): 60S ribosomal protein L38 [K02923]
- 40.t00049 (EHI_044830): ribosomal protein L39 [K02924]
- 121.t00024 (EHI_143430): 60S ribosomal protein L39 [K02924]
- 34.t00033 (EHI_178340): ubiquitin [K02927]
- 242.t00008 (EHI_083270): ubiquitin [K02927]
- 186.t00020 (EHI_092470): 60S ribosomal protein L40 [K02927]
- 163.t00018 (EHI_170340): 60S ribosomal protein L40 [K02927]
- 26.t00023 (EHI_119590): 60S ribosomal protein L40 [K02927]
- 214.t00002 (EHI_156660): ubiquitin [K02927]
- 38.t00014 (EHI_083410): ubiquitin [K02927]
- 257.t00004 (EHI_092120): 60S ribosomal protein L44 [K02929]
- 50.t00007 (EHI_171300): 60S ribosomal protein L44 [K02929]
- 13.t00073 (EHI_153070): 60S ribosomal protein L44 [K02929]
- 1.t00070 (EHI_090400): 60S acidic ribosomal protein P0 [K02941]
- 20.t00043 (EHI_175460): 60S acidic ribosomal protein P0 [K02941]
- 315.t00001 (EHI_148850): 60S acidic ribosomal protein P0 [K02941]
- EHI_177630: 60S acidic ribosomal protein P0 [K02941]
- 111.t00008 (EHI_042920): 60S acidic riboomal protein P1 [K02942]
- 111.t00009 (EHI_042930): 60S acidic ribosomal protein P1 [K02942]
- 210.t00007 (EHI_104660): 60S acidic ribosomal protein P1 [K02942]
- 12.t00059 (EHI_186830): 60S acidic ribosomal protein P2 [K02943]
- 26.t00047 (EHI_179980): 60S acidic ribosomal protein P2 [K02943]
- 243.t00006 (EHI_138770): 60S acidic ribosomal protein P2 [K02943]

The pathway described above: Ribosome - Entamoeba histolytica
KEGG pathway ehi03010
Class: Genetic Information Processing > Translation
